# Vesicle trafficking > post-Golgi trafficking > vesicle tethering > RAB-GTPase activities > B-class RAB GTPase

Organism: Amborella trichopoda
Source: MapMan bin assignment (PLAZA 5.0)

Genes assigned to this bin (2):
- ATR0199G017
- ATR0751G263

Identifier: 22.3.4.1.2
Parent bin: Vesicle trafficking > post-Golgi trafficking > vesicle tethering > RAB-GTPase activities
